EMBL GEMs Pseudomonas saudimassiliensis: 4 hydroxyphenylacetate catabolism
Organism: Pseudomonas saudimassiliensis
4 reactions and 2 genes.
The model file names no subsystems; reactions are grouped by the subsystem or pathway that their identifiers have in BiGG, VMH, KEGG or MetaCyc, so a group may be only a fragment of its pathway.

reaction | equation | compartment | EC | gene rule | PMID
5 carboxymethyl 2 hydroxymuconate delta isomerase | 5-Carboxymethyl-2-hydroxymuconate → 5-Carboxy-2-oxohept-3-enedioate | cytosol | 5.3.3.10 | - | -
5 carboxy 2 oxohept 3 enedioate decarboxylation | H+ + 5-Carboxy-2-oxohept-3-enedioate → CO2 + 2-Hydroxyhepta-2-4-dienedioate | cytosol | - | WP_044498719.1 | -
4 hydroxyphenylacetate 3 monooxygenase nadh | H+ + NADH + O2 + 4-Hydroxyphenylacetate → H2O + NAD+ + 3-4-Dihydroxyphenylacetate | cytosol | 1.14.14.9 | WP_044498412.1 | -
3 4 dihydroxyphenylacetate 2 3 dioxygenase | O2 + 3-4-Dihydroxyphenylacetate → H+ + 2-Hydroxy-5-carboxymethylmuconate-Semialdehyde | cytosol | 1.13.11.15 | - | -

Genes: WP_044498412.1, WP_044498719.1